Hypericibacter-adhaerens (paromita98/RECONSTRUCTION-OF-GENOME-SCALE-METABOLIC-MODEL): 2,4-dinitrotoluene degradation
Organism: Hypericibacter adhaerens
3 reactions and 13 genes.

reaction | equation | compartment | EC | gene rule | PMID
rxn00671_c0: 2-Methyl-3-oxopropanoate:NAD+ oxidoreductase (CoA-propanoylating) | NAD + CoA + 3-Oxo-2-methylpropanoate → CO2 + NADH + Propionyl-CoA | cytosol | 1.2.1.27 | NZ_CP042582_1_1453657_1452206 or NZ_CP042582_1_1991488_1992942 or NZ_CP042582_1_2951513_2950020 or NZ_CP042582_1_2965602_2967047 or NZ_CP042582_1_4032008_4030599 or NZ_CP042582_1_4076537_4075089 or NZ_CP042582_1_5031682_5033133 or NZ_CP042582_1_5062143_5063585 or NZ_CP042582_1_5118393_5119853 or NZ_CP042582_1_5355824_5357293 or NZ_CP042582_1_714560_713142 or NZ_CP042582_1_716219_714801 or NZ_CP042582_1_722173_720722 | -
rxn02424_c0: 3-Oxopropanoate:NAD+ oxidoreductase (decarboxylating, CoA-acetylating) | H2O + NAD + CoA + 3-Oxo-2-methylpropanoate → H+ + NADH + H2CO3 + Propionyl-CoA | cytosol | 1.2.1.27 | NZ_CP042582_1_1453657_1452206 or NZ_CP042582_1_1991488_1992942 or NZ_CP042582_1_2951513_2950020 or NZ_CP042582_1_2965602_2967047 or NZ_CP042582_1_4032008_4030599 or NZ_CP042582_1_4076537_4075089 or NZ_CP042582_1_5031682_5033133 or NZ_CP042582_1_5062143_5063585 or NZ_CP042582_1_5118393_5119853 or NZ_CP042582_1_5355824_5357293 or NZ_CP042582_1_714560_713142 or NZ_CP042582_1_716219_714801 or NZ_CP042582_1_722173_720722 | -
rxn15094_c0: (S)-Methylmalonate semialdehyde:NAD+ oxidoreductase (CoA-propanoylating) | NAD + CoA + (2S)-2-methyl-3-oxopropanoate → CO2 + NADH + Propionyl-CoA | cytosol | 1.2.1.27 | NZ_CP042582_1_1453657_1452206 or NZ_CP042582_1_1991488_1992942 or NZ_CP042582_1_2951513_2950020 or NZ_CP042582_1_2965602_2967047 or NZ_CP042582_1_4032008_4030599 or NZ_CP042582_1_4076537_4075089 or NZ_CP042582_1_5031682_5033133 or NZ_CP042582_1_5062143_5063585 or NZ_CP042582_1_5118393_5119853 or NZ_CP042582_1_5355824_5357293 or NZ_CP042582_1_714560_713142 or NZ_CP042582_1_716219_714801 or NZ_CP042582_1_722173_720722 | -

Genes: NZ_CP042582_1_1453657_1452206, NZ_CP042582_1_1991488_1992942, NZ_CP042582_1_2951513_2950020, NZ_CP042582_1_2965602_2967047, NZ_CP042582_1_4032008_4030599, NZ_CP042582_1_4076537_4075089, NZ_CP042582_1_5031682_5033133, NZ_CP042582_1_5062143_5063585, NZ_CP042582_1_5118393_5119853, NZ_CP042582_1_5355824_5357293, NZ_CP042582_1_714560_713142, NZ_CP042582_1_716219_714801, NZ_CP042582_1_722173_720722